Organism: Shewanella maritima. Proteins placed by automatic annotation (unreviewed entries).

Other members. Genes: glgB (EXU30_16105, A0A411PKI2)

Pathway: glycogen biosynthesis (glycan biosynthesis) in Shewanella maritima.
